Organism: Dysgonomonas hofstadii. Proteins placed by automatic annotation (unreviewed entries).

Other members. Genes: GGR21_000003 (A0A840CJC6)

Pathway: purine nucleoside salvage (purine metabolism) in Dysgonomonas hofstadii.
